4 hydroxyphenylacetate catabolism in Mycoplasma capricolum subsp capricolum ATCC 27343
Subsystem of EMBL GEMs Mycoplasma capricolum subsp capricolum ATCC 27343, a genome-scale metabolic model of Mycoplasma capricolum subsp capricolum ATCC 27343. It holds 5 reactions and 2 genes.
The model file names no subsystems; reactions are grouped by the subsystem or pathway that their identifiers have in BiGG, VMH, KEGG or MetaCyc, so a group may be only a fragment of its pathway.

reaction | equation | compartment | EC | gene rule | PMID
2hh24dd hydratase | H2O + 2-Hydroxyhepta-2-4-dienedioate -> 4-Hydroxy-2-ketopimelate | cytosol | - | - | -
4h2kpi Lyase | 4-Hydroxy-2-ketopimelate -> Pyruvate + Succinic semialdehyde | cytosol | 4.1.2.52 | - | -
4 hydroxyphenylacetate 3 monooxygenase FADH2 | FADH2 + O2 + 4-Hydroxyphenylacetate -> FAD + H2O + 3-4-Dihydroxyphenylacetate | cytosol | 1.14.14.9 | - | -
3 4 dihydroxyphenylacetate 2 3 dioxygenase | O2 + 3-4-Dihydroxyphenylacetate -> H+ + 2-Hydroxy-5-carboxymethylmuconate-Semialdehyde | cytosol | 1.13.11.15 | - | -
4 carboxy 2 hydroxymuconate 6 semialdehyde dehydrogenase | H2O + NAD+ + 2-Hydroxy-5-carboxymethylmuconate-Semialdehyde -> 2 H+ + NADH + 5-Carboxymethyl-2-hydroxymuconate | cytosol | 1.2.1.60 | WP_011387334.1 or WP_011387480.1 | -